Pathway: Methane metabolism - Natrinema sp. J7-2
KEGG pathway nat00680
Organism: Natrinema sp. J7-2 (Prokaryotes > Archaea > Methanobacteriota > Natrinema)
The steps and any description are KEGG's general ones. This genome's genes are matched to them by orthology.
Only part of this genome's gene assignments is listed here.
Class: Metabolism > Energy metabolism

[F420 biosynthesis, archaea (module M00378, complete in this genome)]
(1) 5-Amino-6-(1-D-ribitylamino)uracil => 5-Amino-5-(4-hydroxybenzyl)-6-(D-ribitylimino)-5,6-dihydrouracil. 5-Amino-6-(1-D-ribitylamino)uracil + L-Tyrosine + S-Adenosyl-L-methionine <=> 5-Amino-5-(4-hydroxybenzyl)-6-(D-ribitylimino)-5,6-dihydrouracil + Iminoglycine + L-Methionine + 5'-Deoxyadenosine (R12161, EC 2.5.1.147). Catalysed by 5-amino-6-(D-ribitylamino)uracil---L-tyrosine 4-hydroxyphenyl transferase: NJ7G_3947.
(2) 5-Amino-5-(4-hydroxybenzyl)-6-(D-ribitylimino)-5,6-dihydrouracil => 7,8-Didemethyl-8-hydroxy-5-deazariboflavin. 5-Amino-5-(4-hydroxybenzyl)-6-(D-ribitylimino)-5,6-dihydrouracil + S-Adenosyl-L-methionine <=> 7,8-Didemethyl-8-hydroxy-5-deazariboflavin + Ammonia + L-Methionine + 5'-Deoxyadenosine (R12162, EC 4.3.1.32). Catalysed by 7,8-didemethyl-8-hydroxy-5-deazariboflavin synthase: NJ7G_3940.
(3) New starting compound: (2S)-2-Phospholactate => (2S)-Lactyl-2-diphospho-5'-guanosine. (2S)-2-Phospholactate + GTP <=> (2S)-Lactyl-2-diphospho-5'-guanosine + Diphosphate (R09397, EC 2.7.7.68). Catalysed by 2-phospho-L-lactate/phosphoenolpyruvate guanylyltransferase: NJ7G_3939.
(4) (2S)-Lactyl-2-diphospho-5'-guanosine + 7,8-Didemethyl-8-hydroxy-5-deazariboflavin => Coenzyme F420-0. 7,8-Didemethyl-8-hydroxy-5-deazariboflavin + (2S)-Lactyl-2-diphospho-5'-guanosine <=> Coenzyme F420-0 + GMP (R09398, EC 2.7.8.28). Catalysed by LPPG:FO 2-phospho-L-lactate transferase: NJ7G_0764.
(5) Coenzyme F420-0 => Coenzyme F420-1. Coenzyme F420-0 + GTP + L-Glutamate <=> Coenzyme F420-1 + GDP + Orthophosphate (R09399, EC 6.3.2.31). Catalysed by coenzyme F420-0:L-glutamate ligase / coenzyme F420-1:gamma-L-glutamate ligase: NJ7G_2904.
(6) Coenzyme F420-1 => Coenzyme F420. Coenzyme F420-1 + GTP + L-Glutamate <=> Coenzyme F420 + GDP + Orthophosphate (R09400, EC 6.3.2.34). Catalysed by coenzyme F420-0:L-glutamate ligase / coenzyme F420-1:gamma-L-glutamate ligase: NJ7G_2904.

[Formaldehyde assimilation, serine pathway (module M00346, partly present)]
(1) Glycine => L-Serine. 5,10-Methylenetetrahydrofolate + Glycine + H2O <=> Tetrahydrofolate + L-Serine (R00945, EC 2.1.2.1). Catalysed by glycine hydroxymethyltransferase: NJ7G_3408.
(2) L-Serine => Hydroxypyruvate. L-Serine + Glyoxylate <=> Hydroxypyruvate + Glycine (R00588, EC 2.6.1.45). Catalysed by alanine-glyoxylate transaminase / serine-glyoxylate transaminase / serine-pyruvate transaminase: NJ7G_2948.
(3) Hydroxypyruvate => D-Glycerate. Reaction R01388.
(4) D-Glycerate => 2-Phospho-D-glycerate. D-Glycerate + ATP <=> 2-Phospho-D-glycerate + ADP (R08572, EC 2.7.1.165). Catalysed by glycerate 2-kinase: NJ7G_4038.
(5) 2-Phospho-D-glycerate <=> Phosphoenolpyruvate. 2-Phospho-D-glycerate <=> Phosphoenolpyruvate + H2O (R00658, EC 4.2.1.11). Catalysed by enolase 1/2/3: NJ7G_1100.
(6) Phosphoenolpyruvate => Oxaloacetate. Orthophosphate + Oxaloacetate <=> H2O + Phosphoenolpyruvate + CO2 (R00345, EC 4.1.1.31). Catalysed by phosphoenolpyruvate carboxylase: NJ7G_1274.
(7) Oxaloacetate => (S)-Malate. (S)-Malate + NAD+ <=> Oxaloacetate + NADH + H+ (R00342, EC 1.1.1.37). Catalysed by malate dehydrogenase: NJ7G_0417.
(8) (S)-Malate => L-Malyl-CoA. Reaction R01256.
(9) L-Malyl-CoA => Glyoxylate. Reaction R00473.
(10) Glyoxylate => Glycine. Reaction R00588 (NJ7G_2948), as in step 2 of module M00346.

[Serine biosynthesis, glycerate-3P => serine (module M00020, partly present)]
(1) 3-Phospho-D-glycerate => 3-Phosphonooxypyruvate. 3-Phospho-D-glycerate + NAD+ <=> 3-Phosphonooxypyruvate + NADH + H+ (R01513, EC 1.1.1.95). Catalysed by D-3-phosphoglycerate dehydrogenase / 2-oxoglutarate reductase: NJ7G_0555.
(2) 3-Phosphonooxypyruvate => O-Phospho-L-serine. Reaction R04173.
(3) O-Phospho-L-serine => L-Serine. O-Phospho-L-serine + H2O <=> L-Serine + Orthophosphate (R00582, EC 3.1.3.3). Catalysed by phosphoserine phosphatase: NJ7G_0559.

[Further reactions]
* 5-Formyl-5,6,7,8-tetrahydromethanopterin <=> 5,10-Methenyltetrahydromethanopterin. 5,10-Methenyltetrahydromethanopterin + H2O <=> 5-Formyl-5,6,7,8-tetrahydromethanopterin + H+ (R03464, EC 3.5.4.27). Catalysed by methenyltetrahydromethanopterin cyclohydrolase: NJ7G_2078.
* 5,10-Methylenetetrahydromethanopterin => 5-Methyl-5,6,7,8-tetrahydromethanopterin. 5,10-Methylenetetrahydromethanopterin + Reduced coenzyme F420 <=> 5-Methyl-5,6,7,8-tetrahydromethanopterin + Coenzyme F420 (R04464, EC 1.5.98.2). Catalysed by 5,10-methylenetetrahydromethanopterin reductase: NJ7G_2905.
* Acetate <=> Acetyl-CoA. ATP + Acetate + CoA <=> AMP + Diphosphate + Acetyl-CoA (R00235, EC 6.2.1.1). Catalysed by acetyl-CoA synthetase: NJ7G_1887, NJ7G_1893, NJ7G_1904, NJ7G_2839, NJ7G_3547, NJ7G_3549, NJ7G_3794.
* L-Tyrosine => Tyramine. L-Tyrosine <=> Tyramine + CO2 (R00736, EC 4.1.1.25). Catalysed by tyrosine decarboxylase / aspartate 1-decarboxylase: NJ7G_4186.
* (2R)-3-Sulfolactate => 3-Sulfopyruvate. (2R)-3-Sulfolactate + NAD+ <=> 3-Sulfopyruvate + NADH + H+ (R07136, EC 1.1.1.37). Catalysed by malate dehydrogenase: NJ7G_0417.
* Glycerone phosphate <=> D-Fructose 1,6-bisphosphate. D-Fructose 1,6-bisphosphate <=> Glycerone phosphate + D-Glyceraldehyde 3-phosphate (R01068, EC 4.1.2.13). Catalysed by fructose-bisphosphate aldolase, class I: NJ7G_3648; fructose-bisphosphate aldolase / 2-amino-3,7-dideoxy-D-threo-hept-6-ulosonate synthase: NJ7G_4134.
* D-Fructose 1,6-bisphosphate => D-Fructose 6-phosphate. D-Fructose 1,6-bisphosphate + H2O <=> D-Fructose 6-phosphate + Orthophosphate (R00762, EC 3.1.3.11). Catalysed by fructose-1,6-bisphosphatase I: NJ7G_3647.
* L-Serine => 5,10-Methylenetetrahydromethanopterin. L-Serine + 5,6,7,8-Tetrahydromethanopterin <=> 5,10-Methylenetetrahydromethanopterin + Glycine + H2O (R09099, EC 2.1.2.1). Catalysed by glycine hydroxymethyltransferase: NJ7G_3408.
* 2-Phospho-D-glycerate <=> 3-Phospho-D-glycerate (R01518, EC 5.4.2.12). Catalysed by 2,3-bisphosphoglycerate-independent phosphoglycerate mutase: NJ7G_3891.
* Phosphoenolpyruvate => Enolpyruvoyl-2-diphospho-5'-guanosine. Phosphoenolpyruvate + GTP <=> Enolpyruvoyl-2-diphospho-5'-guanosine + Diphosphate (R12646, EC 2.7.7.105). Catalysed by 2-phospho-L-lactate/phosphoenolpyruvate guanylyltransferase: NJ7G_3939.
* Enolpyruvoyl-2-diphospho-5'-guanosine + 7,8-Didemethyl-8-hydroxy-5-deazariboflavin => Dehydro coenzyme F420-0. Enolpyruvoyl-2-diphospho-5'-guanosine + 7,8-Didemethyl-8-hydroxy-5-deazariboflavin <=> GMP + Dehydro coenzyme F420-0 (R12648, EC 2.7.8.28). Catalysed by LPPG:FO 2-phospho-L-lactate transferase: NJ7G_0764.
* Acetyl-CoA => Pyruvate. 2 Reduced ferredoxin + Acetyl-CoA + CO2 + 2 H+ <=> 2 Oxidized ferredoxin + Pyruvate + CoA (R01196, EC 1.2.7.1). Catalysed by pyruvate ferredoxin oxidoreductase alpha subunit: NJ7G_3606; pyruvate ferredoxin oxidoreductase beta subunit: NJ7G_3607.
* Pyruvate => Phosphoenolpyruvate. ATP + Pyruvate + H2O <=> AMP + Phosphoenolpyruvate + Orthophosphate (R00199, EC 2.7.9.2). Catalysed by pyruvate, water dikinase: NJ7G_3779.
* Coenzyme F420 => Reduced coenzyme F420. Coenzyme F420 + Hydrogen <=> Reduced coenzyme F420 (R03025, EC 1.12.98.1). Catalysed by coenzyme F420 hydrogenase subunit beta: NJ7G_0302.

[Modules complete in this genome]
* F420 biosynthesis, archaea (M00378)
